XMP biosynthesis via de novo pathway in Helicobacter bizzozeronii CIII-1

Class: Purine metabolism. Proteins placed by automatic annotation (unreviewed entries).

Sub-pathway: XMP from IMP
Step 1 of 1: IMP dehydrogenase (EC 1.1.1.205). Genes: guaB (HBZC1_08710, F8KSS3)
  IMP + NAD(+) + H2O = XMP + NADH + H(+) [RHEA:11708]
